Organism: Mus musculus (translated from human by orthology)
Modification: phosphorylation

Substrates and sites (the sources may list a subunit or partner of the modifying enzyme):
- Bcl2: Thr69 [HPRD, PhosphoSite, phosphoELM]; Ser70 [HPRD, PhosphoSite, phosphoELM]; Ser84 [HPRD, PhosphoSite, phosphoELM]
- Ccnb1: Ser123 [HPRD, PhosphoSite, phosphoELM]; Ser130 [HPRD, PhosphoSite, phosphoELM]
- Cdkn1a: Ser132 [HPRD, PhosphoSite, phosphoELM]
- Cebpb: Thr188 [HPRD, PhosphoSite, phosphoELM]
- Dlg1: Ser158 [HPRD, PhosphoSite]; Ser162 [HPRD, PhosphoSite]
- Esr1: Ser122 [HPRD, PhosphoSite, phosphoELM]
- Ets1: Thr38 [HPRD, KEA, PhosphoNetworks, PhosphoSite, SIGNOR, phosphoELM; PMID 11948414, 12048211, 8761310]
- Fos: Ser32 [PhosphoSite, Sparser; PMID 17018293]; Thr232 [HPRD, PhosphoSite, Sparser, phosphoELM; PMID 17018293]; Ser374 [HPRD, PhosphoSite, phosphoELM]
- Gja1: Ser255 [HPRD, KEA, PhosphoSite, RLIMS-P, SIGNOR, Sparser, phosphoELM; PMID 12637502, 19664994, 8631994, 9535909, 19701097]; Ser279 [KEA; PMID 12637502, 8631994, 9535909]; Ser282 [HPRD, KEA, PhosphoSite, phosphoELM; PMID 12637502, 8631994, 9535905, 9535909]
- Grk2: Ser670 [HPRD, PhosphoSite, phosphoELM]
- H3c1; H3c8; H3c10; H3c11: Ser29 [HPRD, phosphoELM]
- H3c2; H3c3; H3c4; H3c6; H3c7; H3c13; H3c14; H3c15: Ser29 [HPRD, phosphoELM]
- Hsf1: Ser307 [HPRD, PhosphoSite, phosphoELM]
- Lck: Ser59 [HPRD, PhosphoSite, phosphoELM]
- Lifr: Ser1039 [HPRD, PhosphoSite, phosphoELM]
- Map2k5: Ser129 [KEA, PhosphoSite, REACH, SIGNOR, phosphoELM; PMID 12628002, 32023850]; Ser137 [KEA, PhosphoSite, REACH, RLIMS-P, SIGNOR, phosphoELM; PMID 12628002, 32023850]; Ser142 [HPRD, KEA, PhosphoSite, REACH, SIGNOR, phosphoELM; PMID 12628002, 32023850]; Ser149 [KEA, PhosphoSite, REACH, SIGNOR, phosphoELM; PMID 12628002, 32023850]
- Mapk6: Ser189 [HPRD, PhosphoSite, phosphoELM]
- [this protein]: Thr28 [PhosphoSite]; Ser421 [PhosphoSite]; Ser433 [PhosphoSite]; Ser496 [PhosphoSite]; Ser567 [SIGNOR; PMID 20667468]; Ser721 [HPRD, PhosphoSite, RLIMS-P, SIGNOR; PMID 20667468, 25861671]; Thr723 [HPRD, PhosphoSite, RLIMS-P, SIGNOR; PMID 20667468, 25689862]; Ser760 [PhosphoSite, RLIMS-P; PMID 25689862, 26701851]; Ser764 [PhosphoSite, RLIMS-P; PMID 27713878]; Ser766 [PhosphoSite]
- Mapkapk2: Thr208 [HPRD, PhosphoSite, phosphoELM]; Thr320 [HPRD, PhosphoSite, phosphoELM]
- Mef2a: Thr304 [HPRD, PhosphoNetworks, PhosphoSite, phosphoELM; PMID 10849446, 9858528]; Thr310 [SIGNOR; PMID 10849446]; Thr311 [HPRD, PhosphoNetworks, PhosphoSite, phosphoELM; PMID 10849446, 9858528]; Thr317 [SIGNOR; PMID 10849446]; Ser347 [HPRD, PhosphoNetworks, PhosphoSite, phosphoELM; PMID 10849446]; Ser353 [SIGNOR; PMID 10849446]; Ser355 [KEA, PhosphoSite, SIGNOR, Sparser, dbPTM, phosphoELM; PMID 10849446, 27713878]
- Mef2c: Ser387 [SIGNOR; PMID 9384584]
- Mef2d: Ser180 [HPRD, KEA, PhosphoSite, SIGNOR, dbPTM, phosphoELM; PMID 10849446, 18669648, 18691976, 18767875, 20068231, 16964243]
- Myc: Ser62 [PhosphoSite, Sparser; PMID 33504580]
- Mylk: Ser16 [phosphoELM]
- Nfatc4: Ser168 [PhosphoSite, dbPTM; PMID 11997522, 18347059]; Ser170 [PhosphoSite, dbPTM; PMID 11997522, 18347059]
- Nr3c1: Ser243 [HPRD, PhosphoSite, phosphoELM]
- Pla2g4a: Ser505 [HPRD, PhosphoSite, phosphoELM]
- Pml: Ser404 [HPRD, PhosphoSite, REACH, RLIMS-P, SIGNOR, Sparser, phosphoELM; PMID 23316480, 23730625, 26539288, 28153789]
- Ppara: Ser12 [HPRD, PhosphoSite, phosphoELM]; Ser21 [HPRD, PhosphoSite, phosphoELM]
- Ptk2: Tyr397 [REACH, SIGNOR; PMID 19089993, 33981002]; Tyr428 [REACH, SIGNOR; PMID 19089993, 33981002]; Ser910 [REACH, RLIMS-P, SIGNOR, Sparser; PMID 17692050, 19605361, 32144580, 33981002]; Ser913 [REACH, RLIMS-P, SIGNOR, Sparser; PMID 17692050, 19605361, 32144580, 33981002]; Ser941 [REACH, RLIMS-P, SIGNOR, Sparser; PMID 17692050, 19605361, 32144580, 33981002]
- Rcan1: Ser165 [HPRD, PhosphoSite, phosphoELM]
- Rxra: Thr87 [HPRD, KEA, PhosphoSite, phosphoELM; PMID 12048211]; Ser265 [HPRD, KEA, PhosphoSite, phosphoELM; PMID 12048211]
- Sgk1: Ser78 [HPRD, KEA, PhosphoNetworks, PhosphoSite, SIGNOR, dbPTM, phosphoELM; PMID 11254654, 18691976, 19369195]; Ser173 [HPRD, PhosphoSite, phosphoELM]
- Snta1: Ser187 [HPRD, PhosphoSite, phosphoELM]; Ser194 [HPRD, PhosphoSite, phosphoELM]; Ser195 [HPRD, PhosphoSite, phosphoELM]
- Stmn1: Ser25 [HPRD, PhosphoSite, phosphoELM]; Ser38 [HPRD, PhosphoSite, phosphoELM]
- Stmn2: Ser62 [HPRD, PhosphoSite, phosphoELM]; Ser73 [HPRD, PhosphoSite, phosphoELM]
- Tcf3: Thr353 [HPRD, PhosphoSite, phosphoELM]

Enzyme: Mapk7
Protein name: Mitogen-activated protein kinase 7